L-proline biosynthesis in Streptomyces zhaozhouensis

Class: Amino-acid biosynthesis. Proteins placed by automatic annotation (unreviewed entries).

Sub-pathway: L-glutamate 5-semialdehyde from L-glutamate
Step 1 of 2: glutamate 5-kinase (EC 2.7.2.11). Genes: proB (SAMN06297387_117104, A0A286E0V2)
  L-glutamate + ATP = L-glutamyl 5-phosphate + ADP [RHEA:14877]
Step 2 of 2: glutamate-5-semialdehyde dehydrogenase (EC 1.2.1.41). Genes: proA (SAMN06297387_117102, A0A286E0X9)
  L-glutamate 5-semialdehyde + phosphate + NADP(+) = L-glutamyl 5-phosphate + NADPH + H(+) [RHEA:19541]

Sub-pathway: L-proline from L-glutamate 5-semialdehyde
Step 1 of 1: pyrroline-5-carboxylate reductase (EC 1.5.1.2). Genes: proC (SAMN06297387_1092, A0A286DWL8)
  L-proline + NADP(+) = (S)-1-pyrroline-5-carboxylate + NADPH + 2 H(+) [RHEA:14109]
  L-proline + NAD(+) = (S)-1-pyrroline-5-carboxylate + NADH + 2 H(+) [RHEA:14105]

Not placed at a step:
Other members. Genes: SAMN06297387_104160 (A0A286DTL4)
